UDP-N-acetyl-alpha-D-glucosamine biosynthesis in Rhizoctonia solani 123E

Class: Nucleotide-sugar biosynthesis. Proteins placed by automatic annotation (unreviewed entries).

Sub-pathway: N-acetyl-alpha-D-glucosamine 1-phosphate from alpha-D-glucosamine 6-phosphate (route I)
Step 1 of 2: glucosamine-phosphate N-acetyltransferase (EC 2.3.1.4). Genes: V565_042670 (A0A074S4U3)
  D-glucosamine 6-phosphate + acetyl-CoA = N-acetyl-D-glucosamine 6-phosphate + CoA + H(+) [RHEA:10292]
Step 2 of 2: phosphoacetylglucosamine mutase (EC 5.4.2.3). Genes: V565_050940 (A0A074RYA8)
  N-acetyl-alpha-D-glucosamine 1-phosphate = N-acetyl-D-glucosamine 6-phosphate [RHEA:23804]

Sub-pathway: alpha-D-glucosamine 6-phosphate from D-fructose 6-phosphate
Step 1 of 1: glutamine--fructose-6-phosphate transaminase (isomerizing) (EC 2.6.1.16). Genes: V565_000830 (A0A074SGB4)
  D-fructose 6-phosphate + L-glutamine = D-glucosamine 6-phosphate + L-glutamate [RHEA:13237]
